Path2Models BMID000000140574: Lysine degradation
Organism: Acidovorax sp. (strain JS42)
13 reactions and 35 genes.
The model assigns no subsystems; reactions are grouped by the KEGG pathway of their KEGG reaction, so a group may be only a fragment of its pathway. Arrows are two-way because the pipeline did not curate directions.

reaction | equation | compartment | EC | gene rule | PMID
MNXR1863_i: (S)-3-Hydroxybutanoyl-CoA hydro-lyase | H2O + crotonoyl-CoA(4-) <=> (S)-3-hydroxybutanoyl-CoA(4-) | intracellular | 4.2.1.-, 4.2.1.116, 4.2.1.17, 4.2.1.55 | Ajs_0107 or Ajs_3623 or MetaCyc_GHWE_110_MONOMER or MetaCyc_GHWE_1086_MONOMER or MetaCyc_GHWE_1803_MONOMER | -
MNXR2899_i: (S)-3-Hydroxybutanoyl-CoA:NAD+ oxidoreductase | H(+) + NADH(2-) + acetoacetyl-CoA(4-) <=> (S)-3-hydroxybutanoyl-CoA(4-) + NAD(+) | intracellular | 1.1.1.157, 1.1.1.211, 1.1.1.35 | Ajs_0594 or Ajs_1684 or Ajs_3739 or Ajs_1781 | -
MNXR6959_i: 4-Trimethylammoniobutanal:NAD+ 1-oxidoreductase | H2O + NAD(+) + 4-trimethylammoniobutanal <=> 2 H(+) + NADH(2-) + 4-(trimethylammonio)butanoate | intracellular | 1.2.1.3, 1.2.1.47 | Ajs_1126 or Ajs_1756 or Ajs_1890 | -
MNXR410_i: Butanoyl-CoA:(acceptor) 2,3-oxidoreductase | H(+) + NADH(2-) + crotonoyl-CoA(4-) <=> butanoyl-CoA + NAD(+) | intracellular | 1.3.1.44, 1.3.8.1, 1.3.99.2 | Ajs_1687 or Ajs_0062 or Ajs_0103 or Ajs_0230 or Ajs_0232 or Ajs_1777 | -
MNXR32776_i: N6-(L-1,3-Dicarboxypropyl)-L-lysine:NAD+ oxidoreductase | H2O + L-saccharopine + NAD(+) <=> H(+) + NADH(2-) + allysine zwitterion + L-glutamate | intracellular | 1.5.1.9 | MetaCyc_GHWE_2062_MONOMER | -
MNXR30562_i: L-2-aminoadipate:2-oxoglutarate aminotransferase | 2-oxoglutarate + L-2-aminoadipate <=> 2-oxoadipate(2-) + L-glutamate | intracellular | 2.6.1.39 | Ajs_3845 | -
MNXR48472_i: 2-Oxoadipate:lipoamde 2-oxidoreductase(decarboxylating and acceptor-succinylating) | 2 H(+) + 2-oxoadipate(2-) + Enzyme N6-(lipoyl)lysine <=> CO(2) + [Dihydrolipoyllysine-residue succinyltransferase] S-glutaryldihydrolipoyllysine | intracellular | 1.2.4.2 | Ajs_1822 | -
MNXR15077_i: Glutaryl-CoA:dihydrolipoamide S-succinyltransferase | dihydrolipoylprotein + glutaryl-CoA(5-) <=> CoA + [Dihydrolipoyllysine-residue succinyltransferase] S-glutaryldihydrolipoyllysine | intracellular | 2.3.1.61 | Ajs_1823 | -
MNXR58248_i: Glutaryl-CoA:(acceptor) 2,3-oxidoreductase (decarboxylating) | CO(2) + crotonoyl-CoA(4-) + a reduced electron-transfer flavoprotein <=> Electron-transferring flavoprotein + glutaryl-CoA(5-) | intracellular | 1.3.8.6, 1.3.99.7 | Ajs_2979 | -
MNXR341_i: Acetyl-CoA:acetyl-CoA C-acetyltransferase | CoA + acetoacetyl-CoA(4-) <=> 2 acetyl-CoA(4-) | intracellular | 2.3.1.16, 2.3.1.9 | Ajs_0014 or Ajs_0105 or Ajs_0124 or Ajs_1685 or Ajs_1931 or Ajs_2073 or Ajs_2317 or Ajs_3548 or Ajs_3738 or Ajs_3776 | -
MNXR59624_i: R04313 | 2 H2O + Protein N6,N6,N6-trimethyl-L-lysine <=> N(6),N(6),N(6)-trimethyl-L-lysine + 2 protein polypeptide chain | intracellular | 3.4.-.- | Ajs_3221 | -
MNXR732_i: R04175 | H(+) + H2O + 1-piperideine-2-carboxylate <=> 6-amino-2-oxohexanoic acid zwitterion | intracellular | - | - | -
MNXR22_i: L-Pipecolate:NADP+ 2-oxidoreductase | 2 H(+) + NADPH + 1-piperideine-2-carboxylate <=> NADP(+) + L-pipecolate | intracellular | 1.5.1.1, 1.5.1.21 | MetaCyc_GHWE_3176_MONOMER | -

Genes: Ajs_0594, Ajs_1684, Ajs_3739, Ajs_1781, Ajs_0107, Ajs_3623, MetaCyc_GHWE_110_MONOMER, MetaCyc_GHWE_1086_MONOMER, MetaCyc_GHWE_1803_MONOMER, Ajs_0014, Ajs_0105, Ajs_0124, Ajs_1685, Ajs_1931, Ajs_2073, Ajs_2317, Ajs_3548, Ajs_3738, Ajs_3776, Ajs_3845, Ajs_3221, Ajs_1822, Ajs_2979, Ajs_1126, Ajs_1756, Ajs_1890, Ajs_1823, Ajs_1687, Ajs_0062, Ajs_0103, Ajs_0230, Ajs_0232, Ajs_1777, MetaCyc_GHWE_3176_MONOMER, MetaCyc_GHWE_2062_MONOMER